Organism: Psychromicrobium silvestre. Proteins placed by automatic annotation (unreviewed entries).

Member: tRNA-guanosine(34) preQ1 transglycosylase (EC 2.4.2.29). Genes: tgt (FHU41_002099, A0A7Y9LUL3)
  7-aminomethyl-7-carbaguanine + guanosine(34) in tRNA = 7-aminomethyl-7-carbaguanosine(34) in tRNA + guanine [RHEA:24104]

Pathway: tRNA-queuosine biosynthesis (trna modification) in Psychromicrobium silvestre.
